Menaquinone biosynthesis in Pseudomonas palleroniana

Class: Quinol/quinone metabolism. Proteins placed by automatic annotation (unreviewed entries).

Sub-pathway: menaquinol from 1,4-dihydroxy-2-naphthoate
Step 2 of 2: demethylmenaquinone methyltransferase (EC 2.1.1.163); 2-methoxy-6-polyprenyl-1,4-benzoquinol methylase (EC 2.1.1.201). Genes: ubiE (C9383_17170, A0A1H5JS13)
  a 2-demethylmenaquinol + S-adenosyl-L-methionine = a menaquinol + S-adenosyl-L-homocysteine + H(+) [RHEA:42640]
  a 2-methoxy-6-(all-trans-polyprenyl)benzene-1,4-diol + S-adenosyl-L-methionine = a 5-methoxy-2-methyl-3-(all-trans-polyprenyl)benzene-1,4-diol + S-adenosyl-L-homocysteine + H(+) [RHEA:28286]
